Lipid metabolism > glycerolipid metabolism > glycerolipid degradation > phospholipase activities > phospholipase D activities > phospholipase D (PLD-delta)
Manihot esculenta, MapMan bin assignment (MapMan store resource 540)

Identifier: 5.2.10.2.4.3
Parent bin: Lipid metabolism > glycerolipid metabolism > glycerolipid degradation > phospholipase activities > phospholipase D activities

Genes assigned to this bin (3):
- LOC110608958 (phospholipase D delta)
- LOC110615643 (phospholipase D delta)
- LOC110616178 (phospholipase D delta)
